RNA processing > organelle machinery > pre-RNA splicing > plastidial RNA splicing > splicing factor (THA8)
Oryza sativa Japonica Group, MapMan bin assignment (MapMan store resource 541)

Identifier: 16.6.1.1.12
Parent bin: RNA processing > organelle machinery > pre-RNA splicing > plastidial RNA splicing

Genes assigned to this bin (1):
- LOC4343537 (protein THYLAKOID ASSEMBLY 8-like, chloroplastic)
